Aminoacyl-tRNA biosynthesis - Paenibacillus salivarius
KEGG pathway pady00970
Organism: Paenibacillus salivarius (Prokaryotes > Bacteria > Bacilli > Paenibacillus)
Genes are placed on KEGG's reference pathway by orthology. The organism may not use every step.
Only part of this genome's gene assignments is listed here.
Class: Genetic Information Processing > Translation

[Reactions]
* L-Tyrosine => L-Tyrosyl-tRNA(Tyr). ATP + L-Tyrosine + tRNA(Tyr) <=> AMP + Diphosphate + L-Tyrosyl-tRNA(Tyr) (R02918, EC 6.1.1.1). Catalysed by tyrosyl-tRNA synthetase: tyrS (ACSFXJ_23660).
* L-Asparagine => L-Asparaginyl-tRNA(Asn). ATP + L-Asparagine + tRNA(Asn) <=> AMP + Diphosphate + L-Asparaginyl-tRNA(Asn) (R03648, EC 6.1.1.22). Catalysed by asparaginyl-tRNA synthetase: asnS (ACSFXJ_11415).
* L-Asparaginyl-tRNA(Asn) => L-Aspartyl-tRNA(Asn). L-Asparaginyl-tRNA(Asn) + L-Glutamate + Orthophosphate + ADP <=> L-Aspartyl-tRNA(Asn) + L-Glutamine + ATP + H2O (R04212, EC 6.3.5.6). Catalysed by aspartyl-tRNA(Asn)/glutamyl-tRNA(Gln) amidotransferase subunit B: gatB (ACSFXJ_21670).
* L-Glutamate => L-Glutamyl-tRNA(Gln). ATP + L-Glutamate + tRNA(Gln) <=> AMP + Diphosphate + L-Glutamyl-tRNA(Gln) (R03651, EC 6.1.1.24). Catalysed by nondiscriminating glutamyl-tRNA synthetase: gltX (ACSFXJ_22975).
* Glutaminyl-tRNA => L-Glutamyl-tRNA(Gln). Glutaminyl-tRNA + L-Glutamate + Orthophosphate + ADP <=> L-Glutamyl-tRNA(Gln) + L-Glutamine + ATP + H2O (R03905, EC 6.3.5.7). Catalysed by aspartyl-tRNA(Asn)/glutamyl-tRNA(Gln) amidotransferase subunit B: gatB.
* Glycine => Glycyl-tRNA(Gly). ATP + Glycine + tRNA(Gly) <=> AMP + Diphosphate + Glycyl-tRNA(Gly) (R03654, EC 6.1.1.14). Catalysed by glycyl-tRNA synthetase alpha chain: glyQ (ACSFXJ_09380).
* L-Lysine => L-Lysyl-tRNA. ATP + L-Lysine + tRNA(Lys) <=> AMP + Diphosphate + L-Lysyl-tRNA (R03658, EC 6.1.1.6). Catalysed by lysyl-tRNA synthetase, class II: lysS (ACSFXJ_00380).
* L-Proline => L-Prolyl-tRNA(Pro). ATP + L-Proline + tRNA(Pro) <=> AMP + Diphosphate + L-Prolyl-tRNA(Pro) (R03661, EC 6.1.1.15). Catalysed by prolyl-tRNA synthetase: proS (ACSFXJ_15360).
* L-Glutamate => L-Glutamyl-tRNA(Glu). tRNA(Glu) + L-Glutamate + ATP <=> L-Glutamyl-tRNA(Glu) + Diphosphate + AMP (R05578, EC 6.1.1.24). Catalysed by nondiscriminating glutamyl-tRNA synthetase: gltX.

[Other genes on the map]
* ACSFXJ_01360: tRNA-Arg [K14219]
